UMP biosynthesis via de novo pathway in Amycolatopsis echigonensis

Class: Pyrimidine metabolism. Proteins placed by automatic annotation (unreviewed entries).

Sub-pathway: (S)-dihydroorotate from bicarbonate
Step 1 of 3: carbamoyl-phosphate synthase (glutamine-hydrolyzing) (EC 6.3.5.5); glutaminase (EC 3.5.1.2). Genes: carA (ATK30_1094, A0A2N3W8Z4)
  hydrogencarbonate + L-glutamine + 2 ATP + H2O = carbamoyl phosphate + L-glutamate + 2 ADP + phosphate + 2 H(+) [RHEA:18633]
  L-glutamine + H2O = L-glutamate + NH4(+) [RHEA:15889]
Step 1 of 3: carbamoyl-phosphate synthase (glutamine-hydrolyzing) (EC 6.3.5.5); carbamoyl-phosphate synthase (ammonia) (EC 6.3.4.16). Genes: carB (ATK30_1093, A0A2N3W8Z0)
  hydrogencarbonate + L-glutamine + 2 ATP + H2O = carbamoyl phosphate + L-glutamate + 2 ADP + phosphate + 2 H(+) [RHEA:18633]
  hydrogencarbonate + NH4(+) + 2 ATP = carbamoyl phosphate + 2 ADP + phosphate + 2 H(+) [RHEA:18029]
Step 2 of 3: aspartate carbamoyltransferase (EC 2.1.3.2). Genes: pyrB (ATK30_1097, A0A2N3W908)
  carbamoyl phosphate + L-aspartate = N-carbamoyl-L-aspartate + phosphate + H(+) [RHEA:20013]
Step 3 of 3: dihydroorotase (EC 3.5.2.3). Genes: pyrC (ATK30_1096, A0A2N3W904)
  (S)-dihydroorotate + H2O = N-carbamoyl-L-aspartate + H(+) [RHEA:24296]

Sub-pathway: orotate from (S)-dihydroorotate (quinone route)
Step 1 of 1: dihydroorotate dehydrogenase (quinone) (EC 1.3.5.2). Genes: pyrD (ATK30_8861, A0A2N3WVF0)
  (S)-dihydroorotate + a quinone = orotate + a quinol [RHEA:30187]

Sub-pathway: UMP from orotate
Step 1 of 2: orotate phosphoribosyltransferase (EC 2.4.2.10). Genes: pyrE (ATK30_4031, A0A2N3WH37)
  orotidine 5'-phosphate + diphosphate = orotate + 5-phospho-alpha-D-ribose 1-diphosphate [RHEA:10380]
Step 2 of 2: orotidine-5'-phosphate decarboxylase (EC 4.1.1.23). Genes: ATK30_1092 (A0A2N3W8Z2)
  orotidine 5'-phosphate + H(+) = UMP + CO2 [RHEA:11596]
